Cysteine and methionine metabolism in unclassified Olsenella (metagenomic species pangenome msp_1401c)
Subsystem of Gut microbiome atlas model msp_1401c, a genome-scale metabolic model of unclassified Olsenella (metagenomic species pangenome msp_1401c). It holds 26 reactions.
The model file names no subsystems; reactions are grouped by the subsystem or pathway that their identifiers have in BiGG, VMH, KEGG or MetaCyc, so a group may be only a fragment of its pathway.

1. serine O-acetyltransferase (rxn00423), EC 2.3.1.30
   Acetyl-CoA + L-Serine => CoA + O-Acetyl-L-serine  (cytosol)

2. O3-Acetyl-L-serine acetate-lyase (adding hydrogen sulfide) (rxn00649), EC 2.5.1.47, 2.5.1.65, 4.2.99.8
   H2S + O-Acetyl-L-serine => Acetate + H+ + L-Cysteine  (cytosol)

3. L-Cysteine L-homocysteine-lyase (deaminating) (rxn00566), EC 4.1.99.1, 4.4.1.1, 4.4.1.8
   H2O + L-Cysteine => NH3 + Pyruvate + H2S  (cytosol)

4. L-Cystine Lysteine-lyase (deaminating) (rxn01735), EC 4.4.1.1, 4.4.1.8
   H2O + L-Cystine <=> NH3 + Pyruvate + Thiocysteine  (cytosol)

5. 3-sulfolactate bisulfite-lyase (rxn07449), EC 4.4.1.24
   3-Sulfolactate <=> Pyruvate + Sulfite  (cytosol)

6. O-Acetyl-L-homoserine acetate-lyase (adding methanethiol) (rxn00952), EC 2.5.1.49, 4.2.99.8, 4.2.99.10
   H2S + O-Acetyl-L-homoserine => Acetate + H+ + Homocysteine  (cytosol)

7. S-Adenosyl-L-homocysteine hydrolase (rxn00141), EC 3.3.1.1
   Adenosine + Homocysteine => H2O + S-Adenosyl-homocysteine  (cytosol)

8. S-Adenosyl-L-homocysteine homocysteinylribohydrolase (rxn00143), EC 3.2.2.9
   H2O + S-Adenosyl-homocysteine <=> Adenine + S-Ribosylhomocysteine  (cytosol)

9. 5'-Methylthioadenosine:orthophosphate (rxn01022), EC 2.4.2.28
   Phosphate + H+ + 5-Methylthioadenosine <=> Adenine + methylthioribose-1-phosphate  (cytosol)

10. 5-Methylthio-5-deoxy-D-ribose-1-phosphate ketol-isomerase (rxn03057), EC 5.3.1.23
   methylthioribose-1-phosphate <=> methylthioribulose-1-phosphate  (cytosol)

11. S-Methyl-5-thio-D-ribulose-1-phosphate hydro-lyase (rxn05104), EC 4.2.1.109
   methylthioribulose-1-phosphate => H2O + 2,3-diketo5-methylthio-1-phosphopentane  (cytosol)

12. 5-Methyltetrahydrofolate:L-homocysteine S-methyltransferase (rxn00693), EC 2.1.1.13, 2.1.1.14
   5-Methyltetrahydrofolate + Homocysteine => L-Methionine + Tetrahydrofolate  (cytosol)

13. ATP:L-methione S-adenosyltransferase (rxn00126), EC 2.5.1.6
   H2O + ATP + L-Methionine <=> Phosphate + PPi + S-Adenosyl-L-methionine  (cytosol)

14. 2-keto-4-methylthiobutyrate transamination (rxn05108), EC 2.6.1.5, 2.6.1.57
   L-Glutamate + 4-methylthio 2-oxobutyrate <=> 2-Oxoglutarate + L-Methionine  (cytosol)

15. L-Cysteine:2-oxoglutarate aminotransferase (rxn00647), EC 2.6.1.3, 2.6.1.1
   2-Oxoglutarate + L-Cysteine <=> L-Glutamate + Mercaptopyruvate  (cytosol)

16. L-Cysteate:2-oxoglutarate aminotransferase (rxn01757), EC 2.6.1.1
   2-Oxoglutarate + L-Cysteate <=> L-Glutamate + 3-Sulfopyruvate  (cytosol)

17. 3-Sulfino-L-alanine:2-oxoglutarate aminotransferase (rxn01906), EC 2.6.1.1
   L-Glutamate + 3-Sulfinopyruvate => 2-Oxoglutarate + 3-Sulfinoalanine  (cytosol)

18. 3-Mercaptolactate:NAD+ oxidoreductase (rxn02228), EC 1.1.1.27
   NADH + H+ + Mercaptopyruvate => NAD + 3-Mercaptolactate  (cytosol)

19. 5-Methyltetrahydropteroyltri-L-glutamate:L-homocysteine (rxn03052), EC 2.1.1.14
   5-Methyltetrahydropteroyltri-L-glutamate + Homocysteine => L-Methionine + Tetrahydropteroyltri-L-glutamate  (cytosol)

20. L-Cysteine:oxygen oxidoreductase (rxn00645), EC 1.13.11.20
   O2 + L-Cysteine => H+ + 3-Sulfinoalanine  (cytosol)

21. L-Serine hydro-lyase (deaminating) (rxn00426), EC 4.3.1.17
   L-Serine <=> H2O + Dehydroalanine  (cytosol)

22. Acetyl-CoA:L-homoserine O-acetyltransferase (rxn01303), EC 2.3.1.31
   Acetyl-CoA + L-Homoserine => CoA + O-Acetyl-L-homoserine  (cytosol)

23. O-Acetyl-L-homoserine acetate-lyase (adding methanethiol) (rxn06078), EC 2.5.1.49
   H2S2O3 + O-Acetyl-L-homoserine + trdrd => Acetate + Sulfite + Homocysteine + trdox  (cytosol)

24. Succinyl-CoA:L-homoserine O-succinyltransferase (rxn01304), EC 2.3.1.46
   Succinyl-CoA + L-Homoserine => CoA + O-Succinyl-L-homoserine  (cytosol)

25. S-Adenosylmethioninamine:putrescine 3-aminopropyltransferase (rxn01406), EC 2.5.1.16
   Putrescine + S-Adenosylmethioninamine => H+ + 5-Methylthioadenosine + Spermidine  (cytosol)

26. S-Adenosylmethioninamine:putrescine 3-aminopropyltransferase (rxn02061), EC 2.5.1.16, 2.5.1.22
   Spermidine + S-Adenosylmethioninamine => H+ + 5-Methylthioadenosine + Spermine  (cytosol)